Propanoate degradation in Spiribacter aquaticus

Class: Organic acid metabolism. Proteins placed by automatic annotation (unreviewed entries).

Member: aconitate hydratase (EC 4.2.1.3); 2-methylcitrate dehydratase (EC 4.2.1.79). Genes: FPL11_03630 (A0A557RJ59)
  citrate = D-threo-isocitrate [RHEA:10336]
  (2S,3S)-2-methylcitrate = 2-methyl-cis-aconitate + H2O [RHEA:17725]
Member: methylisocitrate lyase (EC 4.1.3.30). Genes: prpB (FPL11_03620, A0A557RJ40)
  (2S,3R)-3-hydroxybutane-1,2,3-tricarboxylate = pyruvate + succinate [RHEA:16809]
